Organism: Homo sapiens

Components:
1. ZBTB42 (Zinc finger and BTB domain-containing protein 42, UniProt B2RXF5)
2. ZNF536 (Zinc finger protein 536, UniProt O15090)
3. ZEB2 (Zinc finger E-box-binding homeobox 2, UniProt O60315)
4. CTBP2 (C-terminal-binding protein 2, UniProt P56545)
5. CTBP1 (C-terminal-binding protein 1, UniProt Q13363)
6. LCORL (Ligand-dependent nuclear receptor corepressor-like protein, UniProt Q8N3X6)
7. ZNF516 (Zinc finger protein 516, UniProt Q92618)

hu.MAP: huMAP3_08078.1
Evidence: machine learning method evidence used in automatic assertion (ECO:0008004)

Complex: Predicted complex CTBP1-CTBP2-LCORL-ZBTB42 and others
Complex Portal accession: CPX-22332